# Carbon fixation pathways in prokaryotes - Campylobacter californiensis
KEGG pathway ccaq00720
Organism: Campylobacter californiensis (Prokaryotes > Bacteria > Campylobacterota > Campylobacter)
Genes are placed on KEGG's reference pathway by orthology. The organism may not use every step.
Class: Metabolism > Energy metabolism

Phosphate acetyltransferase-acetate kinase pathway, acetyl-CoA => acetate (module M00579, complete in this genome):
(1) Acetyl-CoA <=> Acetyl phosphate. Acetyl-CoA + Orthophosphate <=> CoA + Acetyl phosphate (R00230, EC 2.3.1.8). Catalysed by phosphate acetyltransferase: pta (CCAL_0811).
(2) Acetyl phosphate <=> Acetate. ATP + Acetate <=> ADP + Acetyl phosphate (R00315, EC 2.7.2.1). Catalysed by acetate kinase: ackA (CCAL_0810).

Reductive citrate cycle (Arnon-Buchanan cycle) (module M00173, partly present):
(1) Acetyl-CoA => Pyruvate. 2 Reduced ferredoxin + Acetyl-CoA + CO2 + 2 H+ <=> 2 Oxidized ferredoxin + Pyruvate + CoA (R01196, EC 1.2.7.1, 1.2.7.11). Catalysed by 2-oxoglutarate/2-oxoacid ferredoxin oxidoreductase subunit alpha: oorA (CCAL_0887); 2-oxoglutarate/2-oxoacid ferredoxin oxidoreductase subunit beta: oorB (CCAL_0888); pyruvate-ferredoxin/flavodoxin oxidoreductase: por (CCAL_0225). Alternatively: Pyruvate + CoA + Oxidized flavodoxin <=> Acetyl-CoA + CO2 + Reduced flavodoxin (R10866, EC 1.2.8.1). Catalysed by pyruvate-ferredoxin/flavodoxin oxidoreductase: por.
(2) Pyruvate => Phosphoenolpyruvate. Reaction R00199 or R00206. No gene is listed for this step.
(3) Phosphoenolpyruvate => Oxaloacetate. Reaction R00345. No gene is listed for this step.
Alternative to steps 2-3: Pyruvate => Oxaloacetate. ATP + Pyruvate + HCO3- <=> ADP + Orthophosphate + Oxaloacetate (R00344, EC 6.4.1.1). Catalysed by pyruvate carboxylase subunit B: oadA (CCAL_0501).
(4) Oxaloacetate => (S)-Malate. (S)-Malate + NAD+ <=> Oxaloacetate + NADH + H+ (R00342, EC 1.1.1.37). Catalysed by malate dehydrogenase: mdh (CCAL_0883).
(5) (S)-Malate <=> Fumarate. (S)-Malate <=> Fumarate + H2O (R01082, EC 4.2.1.2). Catalysed by fumarate hydratase subunit alpha: CCAL_1650; fumarate hydratase subunit beta: CCAL_1649.
(6) Fumarate <=> Succinate. Quinone + Succinate <=> Hydroquinone + Fumarate (R02164, EC 1.3.5.1). Catalysed by succinate dehydrogenase iron-sulfur subunit: mfrB1 (CCAL_0389), mfrB2 (CCAL_1405); succinate dehydrogenase cytochrome b subunit: mfrE1 (CCAL_0388), mfrE2 (CCAL_1404); succinate dehydrogenase iron-sulfur subunit: frdB (CCAL_1400); succinate dehydrogenase subunit C: frdC (CCAL_1398).
(7) Succinate => Succinyl-CoA. ATP + Succinate + CoA <=> ADP + Orthophosphate + Succinyl-CoA (R00405, EC 6.2.1.5). Catalysed by succinyl-CoA synthetase alpha subunit: sucD (CCAL_0885); succinyl-CoA synthetase beta subunit: sucC (CCAL_0884).
(8) Succinyl-CoA => 2-Oxoglutarate. 2 Reduced ferredoxin + Succinyl-CoA + CO2 + 2 H+ <=> 2 Oxidized ferredoxin + 2-Oxoglutarate + CoA (R01197, EC 1.2.7.11, 1.2.7.3). Catalysed by 2-oxoglutarate/2-oxoacid ferredoxin oxidoreductase subunit alpha: oorA; 2-oxoglutarate/2-oxoacid ferredoxin oxidoreductase subunit beta: oorB; 2-oxoglutarate ferredoxin oxidoreductase subunit delta: oorD (CCAL_0886); 2-oxoglutarate ferredoxin oxidoreductase subunit gamma: oorC (CCAL_0889).
(9) 2-Oxoglutarate => Isocitrate. Isocitrate + NADP+ <=> 2-Oxoglutarate + CO2 + NADPH + H+ (R00267, EC 1.1.1.42). Catalysed by isocitrate dehydrogenase: icd (CCAL_0882).
(10) Isocitrate => cis-Aconitate. Isocitrate <=> cis-Aconitate + H2O (R01900, EC 4.2.1.3). Catalysed by aconitate hydratase 2 / 2-methylisocitrate dehydratase: acnB (CCAL_0767).
(11) cis-Aconitate => Citrate. Citrate <=> cis-Aconitate + H2O (R01325, EC 4.2.1.3). Catalysed by aconitate hydratase 2 / 2-methylisocitrate dehydratase: acnB.
(12) Citrate => (3S)-Citryl-CoA. Reaction R01322. No gene is listed for this step.
(13) (3S)-Citryl-CoA => Oxaloacetate + Acetyl-CoA. Reaction R00354. No gene is listed for this step.

Further reactions:
Acetyl-CoA => Malonyl-CoA. ATP + Acetyl-CoA + HCO3- <=> ADP + Orthophosphate + Malonyl-CoA (R00742, EC 6.4.1.2). Catalysed by acetyl-CoA carboxylase, biotin carboxylase subunit: accC (CCAL_1604); acetyl-CoA carboxylase carboxyl transferase subunit beta: accD (CCAL_0337); acetyl-CoA carboxylase biotin carboxyl carrier protein: accB (CCAL_1603).
Formate + Tetrahydrofolate => 10-Formyltetrahydrofolate. Tetrahydrofolate + Formate + ATP <=> ADP + Orthophosphate + 10-Formyltetrahydrofolate (R00943, EC 6.3.4.3). Catalysed by formate--tetrahydrofolate ligase: fhs (CCAL_0348).
10-Formyltetrahydrofolate => 5,10-Methenyltetrahydrofolate. 5,10-Methenyltetrahydrofolate + H2O <=> 10-Formyltetrahydrofolate + H+ (R01655, EC 3.5.4.9). Catalysed by methylenetetrahydrofolate dehydrogenase (NADP+) / methenyltetrahydrofolate cyclohydrolase: folD (CCAL_0594).
5,10-Methenyltetrahydrofolate => 5,10-Methylenetetrahydrofolate. 5,10-Methylenetetrahydrofolate + NADP+ <=> 5,10-Methenyltetrahydrofolate + NADPH (R01220, EC 1.5.1.5). Catalysed by methylenetetrahydrofolate dehydrogenase (NADP+) / methenyltetrahydrofolate cyclohydrolase: folD.

Modules complete in this genome:
Phosphate acetyltransferase-acetate kinase pathway, acetyl-CoA => acetate (M00579)
